Lipid A biosynthesis in Snodgrassella alvi wkB2

Genome GCF_000600005.1 (Betaproteobacteria); 9 of 9 orthologous groups present.

- LpxA, Acyl-[acyl carrier protein]--UDP-N-acetylglucosamine O-acyltransferase (COG1043; EC 2.3.1.129): SALWKB2_RS00250 (WP_025329706.1, 258 aa)
- LpxC, UDP-3-O-acyl-N-acetylglucosamine deacetylase (COG0774; EC 3.5.1.108): SALWKB2_RS11480 (WP_025331817.1, 305 aa)
- LpxD, UDP-3-O-[3-hydroxymyristoyl] glucosamine N-acyltransferase (COG1044; EC 2.3.1.191): SALWKB2_RS00240 (WP_025329704.1, 353 aa)
- LpxB, Lipid A disaccharide synthetase (COG0763; EC 2.4.1.182): SALWKB2_RS01185 (WP_025329873.1, 390 aa)
- LpxK, Tetraacyldisaccharide-1-P 4'-kinase (Lipid A 4'-kinase) (COG1663; EC 2.7.1.130): SALWKB2_RS05765 (WP_025330731.1, 345 aa)
- KdsA, 3-deoxy-D-manno-octulosonic acid (KDO) 8-phosphate synthase (COG2877; EC 2.5.1.55): SALWKB2_RS07630 (WP_025331078.1, 279 aa)
- KdsB, CMP-2-keto-3-deoxyoctulosonic acid synthetase (COG1212; EC 2.7.7.38): SALWKB2_RS05755 (WP_025330729.1, 255 aa)
- KdtA, 3-deoxy-D-manno-octulosonic-acid transferase (COG1519; EC 2.4.99.12;EC 2.4.99.13): SALWKB2_RS07805 (WP_025331113.1, 429 aa)
- LpxP, Palmitoleoyl-ACP: Kdo2-lipid-IV acyltransferase (COG1560; EC 2.3.1.242): SALWKB2_RS01550 (WP_025329934.1, 290 aa), SALWKB2_RS01585 (WP_025329941.1, 294 aa)
